Hexose metabolism in Clostridium thermosuccinogenes

Class: Carbohydrate metabolism. Proteins placed by automatic annotation (unreviewed entries).

Member: aldose 1-epimerase (EC 5.1.3.3). Genes: CDQ84_11180 (A0A2K2EW57), CDQ84_09305 (A0A2K2FJT8)
  alpha-D-glucose = beta-D-glucose [RHEA:10264]
